One subsystem of AGORA2 Oceanobacillus jeddahense S5, a genome-scale metabolic model of Oceanobacillus jeddahense S5, version 2.01: 4 reactions and 4 genes.
Reactions are grouped by the subsystem they have in other AGORA2 strains.

reaction | equation | compartment | EC | gene rule | PMID
Myo-Inositol 1-Phosphatase | Water + 1D-myo-inositol 1-phosphate(2-) → myo-inositol + hydrogenphosphate | cytoplasm | 3.1.3.25 | BN986_RS10960 | -
inositol 2 dehydrogenase | myo-inositol + Nicotinamide adenine dinucleotide → 2-Inosose + proton + Nicotinamide adenine dinucleotide - reduced | cytoplasm | 1.1.1.18 | BN986_RS05465 or BN986_RS06240 or BN986_RS01790 | -
Myo-Inositol 3-Phosphatase | Water + 1D-myo-inositol 3-phosphate(2-) → myo-inositol + hydrogenphosphate | cytoplasm | 3.1.3.25 | BN986_RS10960 | -
Myo-Inositol 4-Phosphatase | Water + 1D-myo-inositol 4-phosphate(2-) → myo-inositol + hydrogenphosphate | cytoplasm | 3.1.3.25 | BN986_RS10960 | -

Genes: BN986_RS05465, BN986_RS06240, BN986_RS01790, BN986_RS10960

Subsystem: Inositol phosphate metabolism